Valine, leucine, and isoleucine metabolism in Xenorhabdus koppenhoeferi DSM 18168
Subsystem of EMBL GEMs Xenorhabdus koppenhoeferi DSM 18168, a genome-scale metabolic model of Xenorhabdus koppenhoeferi DSM 18168. It holds 16 reactions and 14 genes.
The model file names no subsystems; reactions are grouped by the subsystem or pathway that their identifiers have in BiGG, VMH, KEGG or MetaCyc, so a group may be only a fragment of its pathway.

- (R)-2,3-Dihydroxy-3-methylbutanoate => 3-Methyl-2-oxobutanoate + H2O in the cytosol. Dihydroxy-acid dehydratase (2,3-dihydroxy-3-methylbutanoate) (EC 4.2.1.9), encoded by WP_092549549.1.
- 3-Methyl-2-oxobutanoate + Acetyl-CoA + H2O => 3-Carboxy-3-hydroxy-4-methylpentanoate + CoA + H+ in the cytosol. 2-isopropylmalate synthase (EC 2.3.3.13), encoded by WP_092551451.1.
- 2-Isopropylmaleate + H2O <=> 3-Carboxy-3-hydroxy-4-methylpentanoate in the cytosol. 2-isopropylmalate hydratase (EC 4.2.1.33), no gene assigned.
- 2-Oxoglutarate + L-Valine <=> 3-Methyl-2-oxobutanoate + L-Glutamate in the cytosol. Valine transaminase (EC 2.6.1.6), encoded by WP_092549546.1.
- 3-Methyl-2-oxobutanoate + L-Alanine => Pyruvate + L-Valine in the cytosol. Valine-pyruvate aminotransferase (EC 2.6.1.66), encoded by WP_092550541.1 or WP_092550920.1.
- 2-Oxobutanoate + H+ + Pyruvate => (S)-2-Aceto-2-hydroxybutanoate + CO2 in the cytosol. 2-aceto-2-hydroxybutanoate synthase (EC 2.2.1.6), encoded by (WP_092549540.1 and WP_092549543.1) or (WP_092551457.1 and WP_092551569.1).
- (S)-2-Aceto-2-hydroxybutanoate + H+ + NADPH <=> (R)-2,3-Dihydroxy-3-methylpentanoate + NADP+ in the cytosol. Ketol-acid reductoisomerase (2-Acetolactate) (EC 1.1.1.86), encoded by WP_092549558.1.
- (R)-2,3-Dihydroxy-3-methylpentanoate => (S)-3-Methyl-2-oxopentanoate + H2O in the cytosol. Dihydroxy-acid dehydratase (2,3-dihydroxy-3-methylpentanoate) (EC 4.2.1.9), encoded by WP_092549549.1.
- 2-Oxoglutarate + L-Isoleucine <=> (S)-3-Methyl-2-oxopentanoate + L-Glutamate in the cytosol. Isoleucine transaminase (EC 2.6.1.42), encoded by WP_092549546.1.
- 4-Methyl-2-oxopentanoate + L-Glutamate => 2-Oxoglutarate + L-Leucine in the cytosol. Leucine transaminase (irreversible) (EC 2.6.1.67), encoded by WP_092548522.1 or WP_092549546.1.
- H+ + 2 Pyruvate => (S)-2-Acetolactate + CO2 in the cytosol. Acetolactate synthase (EC 2.2.1.6), encoded by (WP_092549540.1 and WP_092549543.1) or (WP_092551457.1 and WP_092551569.1).
- (R)-2,3-Dihydroxy-3-methylbutanoate + NADP+ <=> (S)-2-Acetolactate + H+ + NADPH in the cytosol. Ketol-acid reductoisomerase (2,3-dihydroxy-3-methylbutanoate) (EC 1.1.1.86), encoded by WP_092549558.1.
- 3-Carboxy-2-hydroxy-4-methylpentanoate + NAD+ => 3-Carboxy-4-methyl-2-oxopentanoate + H+ + NADH in the cytosol. 3-isopropylmalate dehydrogenase (EC 1.1.1.85), encoded by WP_092551448.1.
- 3-Carboxy-4-methyl-2-oxopentanoate + H+ => 4-Methyl-2-oxopentanoate + CO2 in the cytosol. 2-Oxo-4-methyl-3-carboxypentanoate decarboxylation (EC 1.1.1.85), encoded by WP_092551448.1 (can also be spontaneous).
- 3-Carboxy-2-hydroxy-4-methylpentanoate <=> 2-Isopropylmaleate + H2O in the cytosol. 3-isopropylmalate dehydratase (EC 4.2.1.33), no gene assigned.
- L-Threonine => 2-Oxobutanoate + Ammonium in the cytosol. L-threonine deaminase (EC 4.3.1.19), encoded by WP_092549552.1 or WP_092551044.1.